7,8-dihydroneopterin triphosphate biosynthesis in Flavobacterium magnum

Class: Cofactor biosynthesis. Proteins placed by automatic annotation (unreviewed entries).

Sub-pathway: 7,8-dihydroneopterin triphosphate from GTP
Step 1 of 1: GTP cyclohydrolase I (EC 3.5.4.16). Genes: folE (HYN48_14495, A0A2S0RH01), folE (HYN48_12940, A0A2S0RI64)
  GTP + H2O = 7,8-dihydroneopterin 3'-triphosphate + formate + H(+) [RHEA:17473]
